Organism: Galdieria sulphuraria
Source: MapMan bin assignment (Mercator4 X4, Ensembl Plants 39)

Genes assigned to this bin (1):
- Gasu_49900 (primary-amine oxidase)

MapMan bin: Polyamine metabolism > putrescine > degradation > diamine oxidase
Identifier: 8.1.2.1
Parent bin: Polyamine metabolism > putrescine > degradation
